L-threonine biosynthesis in Anaerostipes caccae L1-92

Class: Amino-acid biosynthesis. Proteins placed by automatic annotation (unreviewed entries).

Sub-pathway: L-threonine from L-aspartate
Step 1 of 5: aspartate kinase (EC 2.7.2.4). Genes: ANACAC_01356 (B0MCR4), ANACAC_03244 (B0MH07)
  L-aspartate + ATP = 4-phospho-L-aspartate + ADP [RHEA:23776]
Step 3 of 5: homoserine dehydrogenase (EC 1.1.1.3). Genes: ANACAC_01095 (B0MBS4), ANACAC_03242 (B0MH05)
  L-homoserine + NADP(+) = L-aspartate 4-semialdehyde + NADPH + H(+) [RHEA:15761]
